# autosomal recessive limb-girdle muscular dystrophy type 2Q

Organism: Mus musculus
Source: Rat Genome Database disease ontology annotations
Evidence codes: ISO sequence orthology

An autosomal recessive limb-girdle muscular dystrophy that has material basis in homozygous mutation in the PLEC1 gene.

Genes annotated directly (1):
- Plec (plectin): ISO from OMIM; ISO from ClinVar PMID:10652002

Identifier: DOID:0110285
Synonyms: autosomal recessive limb-girdle muscular dystrophy 17; autosomal recessive limb-girdle muscular dystrophy due to plectin deficiency; LGMD2Q; LGMDR17; limb-girdle muscular dystrophy, type 2Q
Parent terms: is a autosomal recessive limb-girdle muscular dystrophy
